# Biosynthesis of unsaturated fatty acids - Providencia lanzhouensis
KEGG pathway plaz01040
Organism: Providencia lanzhouensis (Prokaryotes > Bacteria > Enterobacteria > Providencia)
Projected from a reference pathway through KEGG orthologs, so not all of it need apply to this organism.
Class: Metabolism > Lipid metabolism

## Reactions
  Palmitoyl-CoA => Hexadecanoic acid. Palmitoyl-CoA + H2O <=> CoA + Hexadecanoic acid (R01274, EC 3.1.2.2, 3.1.2.20, 3.1.2.-). Catalysed by acyl-CoA thioesterase I: tesA (ACIH2S_14580); acyl-CoA thioesterase II: tesB (ACIH2S_04035); acyl-CoA thioesterase: yciA (ACIH2S_09940).
